Organism: Xanthomonas hyacinthi. Proteins placed by automatic annotation (unreviewed entries).

Member: 3-deoxy-8-phosphooctulonate synthase (EC 2.5.1.55). Genes: kdsA (XhyaCFBP1156_04205, A0A2S7F220)
  D-arabinose 5-phosphate + phosphoenolpyruvate + H2O = 3-deoxy-alpha-D-manno-2-octulosonate-8-phosphate + phosphate [RHEA:14053]
Member: Kdo2-lipid IVA acyltransferase (EC 2.3.1.241). Genes: lpxL (XhyaCFBP1156_04515, A0A2S7EZP4)
  an alpha-Kdo-(2->4)-alpha-Kdo-(2->6)-lipid IVA + a fatty acyl-[ACP] = an alpha-Kdo-(2->4)-alpha-Kdo-(2->6)-(acyl)-lipid IVA + holo-[ACP] [RHEA:69396]

Pathway: lipopolysaccharide biosynthesis (bacterial outer membrane biogenesis) in Xanthomonas hyacinthi.
